Organism: Penicillium vulpinum. Proteins placed by automatic annotation (unreviewed entries).

Other members. Genes: PENVUL_c088G03854 (A0A1V6R5J0), PENVUL_c066G08185 (A0A1V6RCP1)

Pathway: protein neddylation (protein modification) in Penicillium vulpinum.
